One subsystem of 16bestgem Ectocarpus fasciculatus MALE, a genome-scale metabolic model of Ectocarpus fasciculatus: 6 reactions and 28 genes.

1. RXN-21730
   D-sedoheptulose 7-phosphate + diphosphate ⇌ D-sedoheptulose 1,7-bisphosphate + phosphate + H+  (cytosol)
   Genes: (E_fasciculatus_M_contig7_16724_1) or (E_fasciculatus_M_contig45_13338_1 and E_fasciculatus_M_contig3_9915_1)

2. Sedoheptulose 1,7-bisphosphate D-glyceraldehyde-3-phosphate-lyase
   D-sedoheptulose 1,7-bisphosphate ⇌ glycerone phosphate + D-erythrose 4-phosphate  (cytosol)
   Genes: (E_fasciculatus_M_contig25_8432_1) or (E_fasciculatus_M_contig202_6715_1) or (E_fasciculatus_M_contig64_15943_1) or (E_fasciculatus_M_contig4_12369_1) or (E_fasciculatus_M_contig190_5975_1) or (E_fasciculatus_M_contig252_8456_1) or (E_fasciculatus_M_contig138_3173_1) or (E_fasciculatus_M_contig208_6882_1) or (E_fasciculatus_M_contig665_16200_1 and E_fasciculatus_M_contig341_11158_1 and E_fasciculatus_M_contig138_3173_1) or (E_fasciculatus_M_contig110_1484_1) or (E_fasciculatus_M_contig188_5744_1) or (E_fasciculatus_M_contig665_16200_1 and E_fasciculatus_M_contig341_11158_1) or (E_fasciculatus_M_contig190_5975_1 and E_fasciculatus_M_contig25_8432_1) or (E_fasciculatus_M_contig2_6420_1) or (E_fasciculatus_M_contig665_16200_1 and E_fasciculatus_M_contig138_3173_1 and E_fasciculatus_M_contig341_11158_1 and E_fasciculatus_M_contig665_16199_1)

3. D-Fructose 6-phosphate:D-glyceraldehyde-3-phosphate glycolaldehyde transferase
   D-erythrose 4-phosphate + D-xylulose 5-phosphate ⇌ β-D-fructofuranose 6-phosphate + D-glyceraldehyde 3-phosphate  (cytosol)
   Genes: (E_fasciculatus_M_contig48_13775_1) or (E_fasciculatus_M_contig48_13761_1) or (E_fasciculatus_M_contig4_12245_1) or (E_fasciculatus_M_contig108_1155_1) or (E_fasciculatus_M_contig9_18497_1)

4. Sedoheptulose-7-phosphate:D-glyceraldehyde-3-phosphate
   D-sedoheptulose 7-phosphate + D-glyceraldehyde 3-phosphate ⇌ D-ribose 5-phosphate + D-xylulose 5-phosphate  (cytosol)
   Genes: (E_fasciculatus_M_contig4_12245_1) or (E_fasciculatus_M_contig48_13761_1) or (E_fasciculatus_M_contig48_13775_1) or (E_fasciculatus_M_contig108_1155_1) or (E_fasciculatus_M_contig9_18497_1)

5. D-Ribose-5-phosphate ketol-isomerase
   D-ribose 5-phosphate ⇌ D-ribulose 5-phosphate  (cytosol)
   Genes: (E_fasciculatus_M_contig99_19135_1) or (E_fasciculatus_M_contig3_9970_1) or (E_fasciculatus_M_contig6_15372_1)

6. D-Ribulose-5-phosphate 3-epimerase
   D-ribulose 5-phosphate ⇌ D-xylulose 5-phosphate  (cytosol)
   Genes: (E_fasciculatus_M_contig31_10394_1) or (E_fasciculatus_M_contig329_10835_1) or (E_fasciculatus_M_contig31_10394_1 and E_fasciculatus_M_contig329_10835_1) or (E_fasciculatus_M_contig217_7246_1)

Subsystem: pentose phosphate pathway (non-oxidative branch) II